Folate Metabolism in Agarivorans gilvus WH0801
Subsystem of EMBL GEMs Agarivorans gilvus WH0801, a genome-scale metabolic model of Agarivorans gilvus WH0801. It holds 12 reactions and 10 genes.
The model file names no subsystems; reactions are grouped by the subsystem or pathway that their identifiers have in BiGG, VMH, KEGG or MetaCyc, so a group may be only a fragment of its pathway.

reaction | equation | compartment | EC | gene rule | PMID
AKP1: Alkaline phosphatase  Dihydroneopterin | 2-Amino-4-hydroxy-6-(erythro-1,2,3-trihydroxypropyl)dihydropteridine triphosphate + 3 H2O -> Dihydroneopterin + 2 H+ + 3 Phosphate | cytosol | 3.1.3.1 | WP_055732380.1 or WP_055733560.1 | -
DHFOR2: Dihydrofolate reductase | 7,8-Dihydrofolate + NADP+ <-> NADPH + Folate | cytosol | - | WP_055734029.1 | -
GCALDD: Glycolaldehyde dehydrogenase | Glycolaldehyde + H2O + NAD+ -> Glycolate + 2 H+ + NADH | cytosol | 1.2.1.21 | WP_055733265.1 | -
HPPK: 2-amino-4-hydroxy-6-hydroxymethyldihydropteridine diphosphokinase | ATP + 2 Amino 4 hydroxy 6 hydroxymethyl 7 8 dihydropteridine -> AMP + H+ + 2 Amino 4 hydroxy 6 hydroxymethyl 7 8 dihydropteridine diphosphate | cytosol | - | - | -
FOLD3: Dihydropteroate synthase | 4-Aminobenzoate + 2 Amino 4 hydroxy 6 hydroxymethyl 7 8 dihydropteridine diphosphate -> Dihydropteroate + Diphosphate | cytosol | 2.5.1.15 | WP_055732437.1 | -
MTHFD: Methylenetetrahydrofolate dehydrogenase (NADP) | 5,10-Methylenetetrahydrofolate + NADP+ <-> 5,10-Methenyltetrahydrofolate + NADPH | cytosol | 1.5.1.5 | WP_055731297.1 | -
MTHFC: Methenyltetrahydrofolate cyclohydrolase | H2O + 5,10-Methenyltetrahydrofolate <-> 10-Formyltetrahydrofolate + H+ | cytosol | 3.5.4.9 | WP_055731297.1 | -
FTHFD: Formyltetrahydrofolate deformylase | 10-Formyltetrahydrofolate + H2O -> Formate + H+ + 5,6,7,8-Tetrahydrofolate | cytosol | 3.5.1.10 | WP_055734744.1 | -
THFAT: Tetrahydrofolate aminomethyltransferase | H2O + 5,10-Methenyltetrahydrofolate -> 5-Formyltetrahydrofolate + H+ | cytosol | 2.1.2.10 | WP_055732419.1 | -
FOMETRi: Aminomethyltransferase | 5-Formyltetrahydrofolate + H+ -> H2O + 5,10-Methenyltetrahydrofolate | cytosol | 2.1.2.10 | WP_055732711.1 | -
MTHFR2: 5,10-methylenetetrahydrofolate reductase (NADH) | 2 H+ + 5,10-Methylenetetrahydrofolate + NADH -> 5-Methyltetrahydrofolate + NAD+ | cytosol | 1.5.1.20 | WP_055732983.1 | -
MTHFR2_1: 5,10-methylenetetrahydrofolate reductase (NADH) | H+ + 5,10-Methylenetetrahydrofolate + NADH -> 5-Methyltetrahydrofolate + NAD+ | cytosol | 1.5.1.20 | WP_055732983.1 | -

Genes: WP_055732380.1, WP_055733560.1, WP_055734029.1, WP_055732437.1, WP_055732711.1, WP_055734744.1, WP_055733265.1, WP_055731297.1, WP_055732983.1, WP_055732419.1